Vesicle trafficking > Golgi-ER retrograde trafficking > protein cargo receptor activities > cargo receptor (ERV-A)
Dioscorea dumetorum, MapMan bin assignment (PLAZA 5.0)

Identifier: 22.2.2.1
Parent bin: Vesicle trafficking > Golgi-ER retrograde trafficking > protein cargo receptor activities

Genes assigned to this bin (5):
- DDU059G0093
- DDU273G0295
- DDU416G0005
- DDU550G0812
- DDU693G0693
